# Protein homeostasis > proteolysis > cysteine-type peptidase activities > C13-class asparaginyl endopeptidase (Legumain)

Organism: Sequoiadendron giganteum
Source: MapMan bin assignment (PLAZA 5.0)

Genes assigned to this bin (5):
SEGI_20398, SEGI_37121, SEGI_06108, SEGI_05708, SEGI_13276

Identifier: 19.4.1.3
Parent bin: Protein homeostasis > proteolysis > cysteine-type peptidase activities
